Organism: Aspergillus felis. Proteins placed by automatic annotation (unreviewed entries).

Sub-pathway: (R)-lactate from methylglyoxal
Step 1 of 2: lactoylglutathione lyase (EC 4.4.1.5). Genes: CNMCM7691_005255 (A0A8H6VAW8)
  (R)-S-lactoylglutathione = methylglyoxal + glutathione [RHEA:19069]
Step 2 of 2: hydroxyacylglutathione hydrolase (EC 3.1.2.6). Genes: CNMCM7691_002180 (A0A8H6VBZ5)
  an S-(2-hydroxyacyl)glutathione + H2O = a 2-hydroxy carboxylate + glutathione + H(+) [RHEA:21864]

Pathway: methylglyoxal degradation (secondary metabolite metabolism) in Aspergillus felis.
